Mycoplasmopsis bovis HB0801

Carbohydrate-active enzymes of this genome, by CAZy family (locus or protein name [GenBank protein]).
Taxonomy ID: 767465
Lineage: cellular organisms; Bacteria; Bacillati; Mycoplasmatota; Mycoplasmoidales; Metamycoplasmataceae; Mycoplasmopsis; Mycoplasmopsis bovis
GlycosylTransferases (GT) in 2 proteins

GT2 (2): Mbov_0064 (EpsG) [AFM51439.1]; Mbov_0562 [AFM51916.2]